Tryptophan metabolism in Achromobacter xylosoxidans ERR2221246
Subsystem of AGORA2 Achromobacter xylosoxidans ERR2221246, a genome-scale metabolic model of Achromobacter xylosoxidans ERR2221246, version 2.01. It holds 14 reactions and 23 genes.

- 2 Acetyl-CoA <=> Acetoacetyl-CoA + Coenzyme A in the cytosol. Acetyl Coenzyme A C-Acetyltransferase (EC 2.3.1.9), encoded by (ERR2221246.contigs.RAST.CDS.5611 or ERR2221246.contigs.RAST.CDS.3574 or ERR2221246.contigs.RAST.CDS.4630 or ERR2221246.contigs.RAST.CDS.5604 or ERR2221246.contigs.RAST.CDS.6210 or ERR2221246.contigs.RAST.CDS.1252 or ERR2221246.contigs.RAST.CDS.5193 or ERR2221246.contigs.RAST.CDS.4634 or ERR2221246.contigs.RAST.CDS.628) or (ERR2221246.contigs.RAST.CDS.6210 or ERR2221246.contigs.RAST.CDS.5611 or ERR2221246.contigs.RAST.CDS.5425 or ERR2221246.contigs.RAST.CDS.628 or ERR2221246.contigs.RAST.CDS.5193 or ERR2221246.contigs.RAST.CDS.4634 or ERR2221246.contigs.RAST.CDS.4630).
- chorismate + L-glutamine => anthranilate + L-glutamate + proton + Pyruvate in the cytosol. anthranilate synthase (EC 4.1.3.27), encoded by ERR2221246.contigs.RAST.CDS.1582 and ERR2221246.contigs.RAST.CDS.1583.
- anthranilate + 5-Phospho-alpha-D-ribose 1-diphosphate => Diphosphate + N-(5-Phospho-D-ribosyl)anthranilate in the cytosol. anthranilate phosphoribosyltransferase (EC 2.4.2.18), encoded by ERR2221246.contigs.RAST.CDS.1584.
- N-(5-Phospho-D-ribosyl)anthranilate <=> 1-(2-Carboxyphenylamino)-1-deoxy-D-ribulose 5-phosphate in the cytosol. phosphoribosylanthranilate isomerase (EC 5.3.1.24), encoded by ERR2221246.contigs.RAST.CDS.1948.
- 1-(2-Carboxyphenylamino)-1-deoxy-D-ribulose 5-phosphate + proton => C-(3-Indolyl)-glycerol 3-phosphate + Carbon dioxide + Water in the cytosol. indole-3-glycerol-phosphate synthase (EC 4.1.1.48), encoded by ERR2221246.contigs.RAST.CDS.1585.
- C-(3-Indolyl)-glycerol 3-phosphate + L-serine => Glyceraldehyde 3-phosphate + Water + L-tryptophan in the cytosol. tryptophan synthase (indoleglycerol phosphate) (EC 4.2.1.20), encoded by (ERR2221246.contigs.RAST.CDS.4195 or ERR2221246.contigs.RAST.CDS.5119) and (ERR2221246.contigs.RAST.CDS.4196 or ERR2221246.contigs.RAST.CDS.5118).
- C-(3-Indolyl)-glycerol 3-phosphate <=> Glyceraldehyde 3-phosphate + Indole in the cytosol. (1S,2R)-1-C-(indol-3-yl)glycerol 3-phosphate (EC 4.2.1.20), encoded by (ERR2221246.contigs.RAST.CDS.4196 or ERR2221246.contigs.RAST.CDS.5118) and (ERR2221246.contigs.RAST.CDS.5119 or ERR2221246.contigs.RAST.CDS.4195).
- Indole + L-serine => Water + L-tryptophan in the cytosol. tryptophan synthase (indole) (EC 4.2.1.122, 4.2.1.20), encoded by (ERR2221246.contigs.RAST.CDS.5119 or ERR2221246.contigs.RAST.CDS.4195) and (ERR2221246.contigs.RAST.CDS.4196 or ERR2221246.contigs.RAST.CDS.5118).
- O2 + L-tryptophan => N-formyl-L-kynurenine in the cytosol. L-Tryptophan:Oxygen 2, 3-Oxidoreductase (Decyclizing) (EC 1.13.11.11, 1.13.11.52), encoded by ERR2221246.contigs.RAST.CDS.4425.
- N-formyl-L-kynurenine + Water => L-kynurenine + Formate + proton in the cytosol. N-Formyl-L-Kynurenine Amidohydrolase (EC 3.5.1.9), encoded by ERR2221246.contigs.RAST.CDS.4427.
- chorismate + Ammonium => anthranilate + Water + proton + Pyruvate in the cytosol. anthranilate synthase 2 (EC 4.1.3.27), encoded by ERR2221246.contigs.RAST.CDS.1582 and ERR2221246.contigs.RAST.CDS.1583.
- Water + 3-hydroxy-L-kynurenine => 3-hydroxyanthranilate + L-alanine in the cytosol. 3-Hydroxy-L-Kynurenine Hydrolase (EC 3.7.1.3), encoded by ERR2221246.contigs.RAST.CDS.1714.
- 3-hydroxyanthranilate + O2 => cis,cis-2-amino-3-(3-oxoprop-1-enyl)but-2-enedioate + proton in the cytosol. 3-Hydroxyanthranilate 3, 4-Dioxygenase (EC 1.13.11.6), encoded by ERR2221246.contigs.RAST.CDS.2760.
- cis,cis-2-amino-3-(3-oxoprop-1-enyl)but-2-enedioate => Water + proton + quinolinate(2-) in the cytosol. Quinolinate Synthase (Eukaryotic), encoded by ERR2221246.contigs.RAST.CDS.2760.

Genes: ERR2221246.contigs.RAST.CDS.2760, ERR2221246.contigs.RAST.CDS.5611, ERR2221246.contigs.RAST.CDS.3574, ERR2221246.contigs.RAST.CDS.4630, ERR2221246.contigs.RAST.CDS.5604, ERR2221246.contigs.RAST.CDS.6210, ERR2221246.contigs.RAST.CDS.1252, ERR2221246.contigs.RAST.CDS.5193, ERR2221246.contigs.RAST.CDS.4634, ERR2221246.contigs.RAST.CDS.628, ERR2221246.contigs.RAST.CDS.5425, ERR2221246.contigs.RAST.CDS.1584, ERR2221246.contigs.RAST.CDS.1582, ERR2221246.contigs.RAST.CDS.1583, ERR2221246.contigs.RAST.CDS.4427, ERR2221246.contigs.RAST.CDS.1714, ERR2221246.contigs.RAST.CDS.1585, ERR2221246.contigs.RAST.CDS.1948, ERR2221246.contigs.RAST.CDS.4425, ERR2221246.contigs.RAST.CDS.4195, ERR2221246.contigs.RAST.CDS.5119, ERR2221246.contigs.RAST.CDS.4196, ERR2221246.contigs.RAST.CDS.5118